A KEGG organism pathway
Organism: Chryseobacterium nakagawai (Prokaryotes > Bacteria > Bacteroidota > Chryseobacterium)
Genes are placed on KEGG's reference pathway by orthology. The organism may not use every step.

Reactions
L-Tyrosine <=> 3-(4-Hydroxyphenyl)pyruvate. L-Tyrosine + 2-Oxoglutarate <=> 3-(4-Hydroxyphenyl)pyruvate + L-Glutamate (R00734, EC 2.6.1.1, 2.6.1.9). Catalysed by aspartate aminotransferase: EG343_02315, EG343_09295, EG343_25480; histidinol-phosphate aminotransferase: hisC (EG343_00905).
Prephenate => 3-(4-Hydroxyphenyl)pyruvate. Prephenate + NAD+ <=> 3-(4-Hydroxyphenyl)pyruvate + CO2 + NADH + H+ (R01728, EC 1.3.1.12). Catalysed by prephenate dehydrogenase: EG343_22100.

The pathway described above: Novobiocin biosynthesis - Chryseobacterium nakagawai
KEGG pathway cnk00401
Class: Metabolism > Biosynthesis of other secondary metabolites
